Gluconeogenesis in Metarhizium acridum CQMa 102

Class: Carbohydrate biosynthesis. Proteins placed by automatic annotation (unreviewed entries).

Member: triose-phosphate isomerase (EC 5.3.1.1). Genes: MAC_00401 (E9DRN2), MAC_01185 (E9DU87)
  D-glyceraldehyde 3-phosphate = dihydroxyacetone phosphate [RHEA:18585]
Member: phosphoenolpyruvate carboxykinase (ATP) (EC 4.1.1.49). Genes: MAC_04725 (E9E4C7)
  oxaloacetate + ATP = phosphoenolpyruvate + ADP + CO2 [RHEA:18617]
Member: pyruvate carboxylase (EC 6.4.1.1). Genes: MAC_06145 (E9E8E7)
  hydrogencarbonate + pyruvate + ATP = oxaloacetate + ADP + phosphate + H(+) [RHEA:20844]
